Organism: Ceratophyllum demersum
Source: MapMan bin assignment (PLAZA 5.0)

Patterning factor (2):
CDE04G3748, CDE03G0023

Patterning factor (2):
CDE05G1761, CDE05G0204

Primexine deposition factor (1):
CDE04G1801

MapMan bin: Cell wall organisation > sporopollenin > exine wall formation
Identifier: 21.8.3
Parent bin: Cell wall organisation > sporopollenin
Child terms with annotated genes: Cell wall organisation > sporopollenin > exine wall formation > exine patterning factor (DEX1) (2); Cell wall organisation > sporopollenin > exine wall formation > exine patterning factor (NEF1) (2); Cell wall organisation > sporopollenin > exine wall formation > primexine deposition factor (NPU) (1)
